Organism: Thermogutta terrifontis. Proteins placed by automatic annotation (unreviewed entries).

Member: UDP-3-O-(3-hydroxymyristoyl)glucosamine N-acyltransferase (EC 2.3.1.191). Genes: lpxD (THTE_0079, A0A286R9P6)
  a UDP-3-O-[(3R)-3-hydroxyacyl]-alpha-D-glucosamine + a (3R)-hydroxyacyl-[ACP] = a UDP-2-N,3-O-bis[(3R)-3-hydroxyacyl]-alpha-D-glucosamine + holo-[ACP] + H(+) [RHEA:53836]

Pathway: LPS lipid A biosynthesis (bacterial outer membrane biogenesis) in Thermogutta terrifontis.
